A KEGG organism pathway
Organism: Salipiger sp. CCB-MM3 (Prokaryotes > Bacteria > Alphaproteobacteria > Salipiger)
The steps and any description are KEGG's general ones. This genome's genes are matched to them by orthology.

## Interactions and regulation (reference wiring, genes placed by orthology)
Orthophosphate is linked to AYJ57_01070 [phoR] (relation type not given).
AYJ57_01070 [phoR] activates AYJ57_01040 [phoB]/AYJ57_03750 [phoB] by phosphorylation.
AYJ57_01040 [phoB]/AYJ57_03750 [phoB] induces expression of AYJ57_14325 [ALP].
Potassium cation is linked to AYJ57_02205 [envZ] (relation type not given).
AYJ57_02205 [envZ] activates AYJ57_04740 [ompR] by phosphorylation.
L-Noradrenaline/L-Adrenaline activates AYJ57_01565 [qseC].
AYJ57_01565 [qseC] activates AYJ57_01570 [qseB] by phosphorylation.
AYJ57_01570 [qseB] induces expression of AYJ57_22125 [fliC] and AYJ57_22005 [motA].
AYJ57_19700 [tctE] activates AYJ57_19705 [tctD] by phosphorylation.
AYJ57_19705 [tctD] induces expression of AYJ57_02855 [tctA] group (AYJ57_02855 [tctA], AYJ57_19720 [tctA], AYJ57_16375 [tctA], AYJ57_20310 [tctA], AYJ57_23515 [tctA], AYJ57_24615 [tctA], AYJ57_18485 [tctA], AYJ57_24330 [tctA]), AYJ57_19715 [tctB] group (AYJ57_19715 [tctB], AYJ57_24605 [tctB], AYJ57_20305 [tctB], AYJ57_02860 [tctB], AYJ57_18480 [tctB], AYJ57_16370 [tctB], AYJ57_23520 [tctB]) and AYJ57_19710 [tctC] group (AYJ57_19710 [tctC], AYJ57_24610 [tctC], AYJ57_20300 [tctC], AYJ57_24325 [tctC], AYJ57_02865 [tctC], AYJ57_16365 [tctC], AYJ57_23525 [tctC]).
AYJ57_05815 [glnD] activates AYJ57_13085 [glnB].
AYJ57_13085 [glnB] activates AYJ57_01855 [glnL].
AYJ57_01855 [glnL] activates AYJ57_01850 [glnG] by phosphorylation.
AYJ57_01850 [glnG] induces expression of glnA group (glnA, AYJ57_15415 [glnA], AYJ57_10615 [glnA], AYJ57_10625 [glnA]).
Nitrogen is linked to AYJ57_01855 [glnL] and AYJ57_01845 [ntrY] (relation type not given).
AYJ57_01845 [ntrY] activates AYJ57_01840 [ntrX] by phosphorylation.
AYJ57_01840 [ntrX] induces expression of AYJ57_00310 [nifA].
Succinate/(S)-Malate/L-Aspartate is linked to AYJ57_02045 [dctB]/AYJ57_02605 [dctB] (relation type not given).
AYJ57_02045 [dctB]/AYJ57_02605 [dctB] activates AYJ57_02600 [dctD] by phosphorylation.
L-Noradrenaline/L-Adrenaline is linked to AYJ57_01565 [qseC] (relation type not given).
Hydrogen is linked to the complex of AYJ57_03545 [hupU] + AYJ57_03540 [hupV] (relation type not given).
The complex of AYJ57_03545 [hupU] + AYJ57_03540 [hupV] activates AYJ57_03550 [hupT].
AYJ57_03550 [hupT] inhibits AYJ57_03470 [hupR] by phosphorylation.
AYJ57_03470 [hupR] induces expression of AYJ57_03530 [hyaA], AYJ57_03525 [hyaB] and AYJ57_03515 [hyaC].
AYJ57_06495 [chvG] activates AYJ57_06490 [chvI] by phosphorylation.
The complex of AYJ57_17245 [cheA] + AYJ57_02350 [mcp] group (AYJ57_02350 [mcp], AYJ57_08700 [mcp], AYJ57_05655 [mcp], AYJ57_03210 [mcp]) + AYJ57_17240 [cheW] activates AYJ57_17230 [cheY]/AYJ57_17250 [cheY] and AYJ57_17220 [cheB]/AYJ57_15870 [cheBR] by phosphorylation.
AYJ57_17220 [cheB]/AYJ57_15870 [cheBR] inhibits AYJ57_02350 [mcp] group by demethylation.
AYJ57_17235 [cheR]/AYJ57_15870 [cheBR] activates AYJ57_02350 [mcp] group by methylation.
AYJ57_22025 [pfeR] induces expression of AYJ57_19635 [fepA].
AYJ57_13725 [cckA] activates AYJ57_02515 [chpT] by phosphorylation.
AYJ57_02515 [chpT] activates AYJ57_22105 [ctrA]/AYJ57_02015 [ctrA]/AYJ57_05625 [ctrA] by phosphorylation.
AYJ57_15300 [pleD] is linked to 3',5'-Cyclic diGMP (relation type not given).
AYJ57_23680 [two-component system, sensor histidine kinase] activates AYJ57_07605 [hptB] by phosphorylation.

## Genes
AYJ57_01070: two-component sensor histidine kinase [K07636; EC 2.7.13.3]
AYJ57_01040: DNA-binding response regulator [K07657]
AYJ57_03750: two-component system response regulator [K07657]
AYJ57_14325: alkaline phosphatase [K01077; EC 3.1.3.1]
AYJ57_09620: cell envelope biogenesis protein OmpA [K02040]
AYJ57_01065: phosphonate ABC transporter substrate-binding protein [K02040]
AYJ57_02205: two-component sensor histidine kinase [K07638; EC 2.7.13.3]
AYJ57_04740: DNA-binding response regulator [K07659]
AYJ57_03405: serine protease [K04771; EC 3.4.21.107]
AYJ57_01565: hypothetical protein [K07645; EC 2.7.13.3]
AYJ57_01570: DNA-binding response regulator [K07666]
AYJ57_22125: flagellar protein [K02406]
AYJ57_22005: flagellar motor stator protein MotA [K02556]
AYJ57_19700: histidine kinase [K07649; EC 2.7.13.3]
AYJ57_19705: DNA-binding response regulator [K07774]
AYJ57_02855: C4-dicarboxylate ABC transporter permease [K07793]
AYJ57_19720: tripartite tricarboxylate transporter TctA [K07793]
AYJ57_16375: hypothetical protein [K07793]
AYJ57_20310: hypothetical protein [K07793]
AYJ57_23515: hypothetical protein [K07793]
AYJ57_24615: C4-dicarboxylate ABC transporter permease [K07793]
AYJ57_18485: C4-dicarboxylate ABC transporter permease [K07793]
AYJ57_24330: C4-dicarboxylate ABC transporter permease [K07793]
AYJ57_19715: hypothetical protein [K07794]
AYJ57_24605: hypothetical protein [K07794]
AYJ57_20305: hypothetical protein [K07794]
AYJ57_02860: hypothetical protein [K07794]
AYJ57_18480: hypothetical protein [K07794]
AYJ57_16370: hypothetical protein [K07794]
AYJ57_23520: hypothetical protein [K07794]
AYJ57_19710: C4-dicarboxylate ABC transporter substrate-binding protein [K07795]
AYJ57_24610: C4-dicarboxylate ABC transporter substrate-binding protein [K07795]
AYJ57_20300: transporter [K07795]
AYJ57_24325: C4-dicarboxylate ABC transporter substrate-binding protein [K07795]
AYJ57_02865: ABC transporter substrate-binding protein [K07795]
AYJ57_16365: hypothetical protein [K07795]
AYJ57_23525: ABC transporter substrate-binding protein [K07795]
AYJ57_02480: heme A synthase [K02259; EC 1.17.99.9]
AYJ57_07850: chromosomal replication initiation protein DnaA [K02313]
AYJ57_06495: histidine kinase [K14980; EC 2.7.13.3]
AYJ57_06490: DNA-binding response regulator [K14981]
AYJ57_22025: hypothetical protein [K19610]
AYJ57_19635: hypothetical protein [K19611]
AYJ57_24995: nucleotide sugar dehydrogenase [K00066; EC 1.1.1.132]
AYJ57_00065: DNA-binding response regulator [K07684]
AYJ57_14935: DNA-binding response regulator [K07684]
AYJ57_06315: DNA-binding response regulator [K07684]
AYJ57_18435: DNA-binding response regulator [K07684]
AYJ57_15610: Flp pilus assembly protein CpaB [K02279]
AYJ57_15615: general secretion pathway protein [K02280]
AYJ57_25175: pilus assembly protein CpaC [K02280]
AYJ57_15625: pilus assembly protein CpaE [K02282]
AYJ57_25160: hypothetical protein [K02282]
AYJ57_15630: type II secretion system protein E [K02283; EC 7.4.2.8]
AYJ57_25150: type II secretion system protein E [K02283; EC 7.4.2.8]
AYJ57_15635: pilus assembly protein TadB [K12510]
AYJ57_25145: hypothetical protein [K12510]
AYJ57_15640: pilus assembly protein TadC [K12511]
AYJ57_25140: hypothetical protein [K12511]
AYJ57_05815: [protein-PII] uridylyltransferase [K00990; EC 2.7.7.59]
AYJ57_13085: transcriptional regulator [K04751]
AYJ57_01855: PAS domain-containing sensor histidine kinase [K07708; EC 2.7.13.3]
AYJ57_01850: nitrogen regulation protein NR(I) [K07712]
AYJ57_15415: glutamine synthetase [K01915; EC 6.3.1.2]
glnA (AYJ57_13080): glutamine synthetase [K01915; EC 6.3.1.2]
AYJ57_10615: glutamine synthetase [K01915; EC 6.3.1.2]
AYJ57_10625: glutamine synthetase [K01915; EC 6.3.1.2]
AYJ57_01845: PAS domain-containing sensor histidine kinase [K13598; EC 2.7.13.3]
AYJ57_01840: sigma-54-dependent Fis family transcriptional regulator [K13599]
AYJ57_00310: nif-specific transcriptional activator NifA [K02584]
AYJ57_07970: acetyl-CoA--acetoacetyl-CoA transferase subunit alpha [K01034; EC 2.8.3.8, 2.8.3.9]
AYJ57_07975: succinyl-CoA--3-ketoacid-CoA transferase [K01035; EC 2.8.3.8, 2.8.3.9]
AYJ57_15015: acetyl-CoA acetyltransferase [K00626; EC 2.3.1.9]
AYJ57_20090: acetyl-CoA acetyltransferase [K00626; EC 2.3.1.9]
AYJ57_07995: acetyl-CoA acetyltransferase [K00626; EC 2.3.1.9]
AYJ57_09725: acetyl-CoA acetyltransferase [K00626; EC 2.3.1.9]
AYJ57_02045: two-component system sensor histidine kinase [K10125; EC 2.7.13.3]
AYJ57_02605: C4-dicarboxylate ABC transporter [K10125; EC 2.7.13.3]
AYJ57_02600: sigma-54-dependent Fis family transcriptional regulator [K10126]
AYJ57_00305: hypothetical protein [K03092]
AYJ57_03545: HupU protein [K23548; EC 1.12.99.6]
AYJ57_03540: HupV protein [K23549; EC 1.12.99.6]
AYJ57_03550: PAS domain-containing sensor histidine kinase [K19661; EC 2.7.13.3]
AYJ57_03470: sigma-54-dependent Fis family transcriptional regulator [K19641]
AYJ57_03530: uptake hydrogenase small subunit [K06282; EC 1.12.99.6]
AYJ57_03525: hydrogenase [K06281; EC 1.12.99.6]
AYJ57_03515: Ni/Fe-hydrogenase, b-type cytochrome subunit [K03620]
AYJ57_17235: chemotaxis protein [K00575; EC 2.1.1.80]
AYJ57_15870: chemotaxis protein CheB [K13924; EC 2.1.1.80, 3.1.1.61]
AYJ57_02350: hypothetical protein [K03406]
AYJ57_08700: chemotaxis protein [K03406]
AYJ57_05655: chemotaxis protein [K03406]
AYJ57_03210: hypothetical protein [K03406]
AYJ57_17240: chemotaxis protein CheW [K03408]
AYJ57_17245: chemotaxis protein CheA [K03407; EC 2.7.13.3]
AYJ57_17230: hypothetical protein [K03413]
AYJ57_17250: two-component system response regulator [K03413]
AYJ57_17220: chemotaxis protein [K03412; EC 3.1.1.61, 3.5.1.44]
AYJ57_15300: hypothetical protein [K02488; EC 2.7.7.65]
AYJ57_13725: hybrid sensor histidine kinase/response regulator [K13587; EC 2.7.13.3]
AYJ57_02515: hypothetical protein [K13588]
AYJ57_22105: transcriptional regulator [K13584]
AYJ57_02015: DNA-binding response regulator [K13584]
AYJ57_05625: transcriptional regulator [K13584]
AYJ57_02595: C4-dicarboxylate ABC transporter [K11688]
AYJ57_02590: C4-dicarboxylate ABC transporter substrate-binding protein [K11689]
AYJ57_06765: C4-dicarboxylate ABC transporter permease [K11690]
AYJ57_02585: C4-dicarboxylate ABC transporter permease [K11690]
AYJ57_14100: hypothetical protein [K11690]
AYJ57_19735: C4-dicarboxylate ABC transporter permease [K11690]
AYJ57_19845: C4-dicarboxylate ABC transporter [K11690]
AYJ57_25035: transporter [K11690]
AYJ57_23425: C4-dicarboxylate ABC transporter permease [K11690]
AYJ57_24140: hypothetical protein [K11690]
artP (AYJ57_18030): arginine transporter ATP-binding subunit [K10004; EC 7.4.2.1]
AYJ57_18025: amino acid ABC transporter permease [K10002]
AYJ57_18020: glutamate ABC transporter permease [K10003]
AYJ57_18015: ABC transporter substrate-binding protein [K10001]
AYJ57_13505: hypothetical protein [K10914]
AYJ57_07430: two-component sensor histidine kinase [K15011; EC 2.7.13.3]
AYJ57_05690: ubiquinol-cytochrome c reductase iron-sulfur subunit [K00411; EC 7.1.1.8]
AYJ57_05685: cytochrome B [K00412]
AYJ57_05680: cytochrome C [K00413]
AYJ57_22820: cytochrome C [K08738]
AYJ57_07765: cytochrome C [K08738]
AYJ57_04230: cytochrome C [K08738]
AYJ57_23720: cytochrome C [K08738]
AYJ57_04280: peptidase S41 [K00404; EC 7.1.1.9]
AYJ57_04285: peptidase S41 [K00405]
AYJ57_04290: cytochrome oxidase [K00407]
AYJ57_04295: cytochrome C oxidase Cbb3 [K00406]
AYJ57_05240: cytochrome d terminal oxidase subunit 1 [K00425; EC 7.1.1.7]
AYJ57_24390: cytochrome D ubiquinol oxidase subunit I [K00425; EC 7.1.1.7]
AYJ57_05235: cytochrome d ubiquinol oxidase subunit 2 [K00426; EC 7.1.1.7]
AYJ57_24385: ubiquinol oxidase subunit II [K00426; EC 7.1.1.7]
AYJ57_05230: cyd operon protein YbgT [K00424; EC 7.1.1.7]
AYJ57_03705: transporter [K12340]
AYJ57_03860: sugar ABC transporter substrate-binding protein [K01991]
AYJ57_10030: hypothetical protein [K01991]
AYJ57_07770: polysaccharide biosynthesis protein [K01991]
AYJ57_18445: polysaccharide biosynthesis protein [K01991]
AYJ57_15515: phosphotyrosine protein phosphatase [K25307; EC 3.1.3.48]
AYJ57_23680: hybrid sensor histidine kinase/response regulator [K20975; EC 2.7.13.3]
AYJ57_07605: histidine kinase [K20976]

The pathway described above: Two-component system - Salipiger sp. CCB-MM3
KEGG pathway yan02020
Class: Environmental Information Processing > Signal transduction

Two-component signal transduction systems enable bacteria to sense, respond, and adapt to changes in their environment or in their intracellular state. Each two-component system consists of a sensor protein-histidine kinase (HK) and a response regulator (RR). In the prototypical two-component pathway, the sensor HK phosphorylates its own conserved His residue in response to a signal(s) in the environment. Subsequently, the phosphoryl group of HK is transferred onto a specific Asp residue on the RR. The activated RR can then effect changes in cellular physiology, often by regulating gene expression. Two-component pathways thus often enable cells to sense and respond to stimuli by inducing changes in transcription.
